Organism: Lipomyces starkeyi NRRL Y-11557. Proteins placed by automatic annotation (unreviewed entries).

Sub-pathway: D-ribose 5-phosphate from D-ribulose 5-phosphate (non-oxidative stage)
Step 1 of 1: ribose-5-phosphate isomerase (EC 5.3.1.6). Genes: LIPSTDRAFT_62277 (A0A1E3Q9A7)
  aldehydo-D-ribose 5-phosphate = D-ribulose 5-phosphate [RHEA:14657]

Sub-pathway: D-glyceraldehyde 3-phosphate and beta-D-fructose 6-phosphate from D-ribose 5-phosphate and D-xylulose 5-phosphate (non-oxidative stage)
Step 2 of 3: transaldolase (EC 2.2.1.2). Genes: LIPSTDRAFT_1896 (A0A1E3QBX4)
  D-sedoheptulose 7-phosphate + D-glyceraldehyde 3-phosphate = D-erythrose 4-phosphate + beta-D-fructose 6-phosphate [RHEA:17053]

Sub-pathway: D-ribulose 5-phosphate from D-glucose 6-phosphate (oxidative stage)
Step 1 of 3: glucose-6-phosphate dehydrogenase (NADP(+)) (EC 1.1.1.49); glucose-6-phosphate dehydrogenase [NAD(P)(+)] (EC 1.1.1.363). Genes: LIPSTDRAFT_75163 (A0A1E3PZF3)
  D-glucose 6-phosphate + NADP(+) = 6-phospho-D-glucono-1,5-lactone + NADPH + H(+) [RHEA:15841]
Step 3 of 3: phosphogluconate dehydrogenase (NADP(+)-dependent, decarboxylating) (EC 1.1.1.44). Genes: LIPSTDRAFT_1792 (A0A1E3QDH2)
  6-phospho-D-gluconate + NADP(+) = D-ribulose 5-phosphate + CO2 + NADPH [RHEA:10116]

Sub-pathway: D-xylulose 5-phosphate from D-ribulose 5-phosphate (non-oxidative stage)
Step 1 of 1: ribulose-phosphate 3-epimerase (EC 5.1.3.1). Genes: LIPSTDRAFT_87988 (A0A1E3PVQ5)
  D-ribulose 5-phosphate = D-xylulose 5-phosphate [RHEA:13677]

Pathway: pentose phosphate pathway (carbohydrate degradation) in Lipomyces starkeyi NRRL Y-11557.
